Protein translocation > endoplasmic reticulum > co-translational insertion system > Sec61 subcomplex > subunit gamma
Brassica rapa, MapMan bin assignment (PLAZA 5.0)

Identifier: 23.3.1.3.3
Parent bin: Protein translocation > endoplasmic reticulum > co-translational insertion system > Sec61 subcomplex

Genes assigned to this bin (5):
BraA01t01557Z BraA02t06332Z BraA03t11996Z BraA03t14630Z BraA06t24991Z
